L-methionine biosynthesis via de novo pathway in Methanobrevibacter arboriphilus JCM 13429 = DSM 1125

Class: Amino-acid biosynthesis. Proteins placed by automatic annotation (unreviewed entries).

Sub-pathway: L-homoserine from L-aspartate
Step 1 of 3: aspartate kinase (EC 2.7.2.4). Genes: ask (MBBAR_8c00450, A0A1V6N2B3)
  L-aspartate + ATP = 4-phospho-L-aspartate + ADP [RHEA:23776]
Step 2 of 3: aspartate-semialdehyde dehydrogenase (EC 1.2.1.11). Genes: asd (MBBAR_8c00420, A0A1V6N2T8)
  L-aspartate 4-semialdehyde + phosphate + NADP(+) = 4-phospho-L-aspartate + NADPH + H(+) [RHEA:24284]

Sub-pathway: O-acetyl-L-homoserine from L-homoserine
Step 1 of 1: homoserine O-acetyltransferase (EC 2.3.1.31). Genes: metX2 (MBBAR_31c00140, A0A1V6MZW6)
  L-homoserine + acetyl-CoA = O-acetyl-L-homoserine + CoA [RHEA:13701]

Not placed at a step:
Other members. Genes: hom2 (MBBAR_31c00040, A0A1V6MZV5), hom1 (MBBAR_21c00400, A0A1V6N0V9)
